L-arginine biosynthesis in Nostoc piscinale CENA21

Class: Amino-acid biosynthesis. Proteins placed by automatic annotation (unreviewed entries).

Sub-pathway: N(2)-acetyl-L-ornithine from L-glutamate
Step 1 of 4: amino-acid N-acetyltransferase (EC 2.3.1.1); glutamate N-acetyltransferase (EC 2.3.1.35). Genes: argJ (ACX27_06090, A0A0M5TIG2)
  L-glutamate + acetyl-CoA = N-acetyl-L-glutamate + CoA + H(+) [RHEA:24292]
  N(2)-acetyl-L-ornithine + L-glutamate = N-acetyl-L-glutamate + L-ornithine [RHEA:15349]
Step 2 of 4: acetylglutamate kinase (EC 2.7.2.8). Genes: argB (ACX27_18685, A0A0M4T3R1)
  N-acetyl-L-glutamate + ATP = N-acetyl-L-glutamyl 5-phosphate + ADP [RHEA:14629]
Step 3 of 4: N-acetyl-gamma-glutamyl-phosphate reductase (EC 1.2.1.38). Genes: argC (ACX27_07765, A0A0M4SQB8)
  N-acetyl-L-glutamate 5-semialdehyde + phosphate + NADP(+) = N-acetyl-L-glutamyl 5-phosphate + NADPH + H(+) [RHEA:21588]
Step 4 of 4: acetylornithine transaminase (EC 2.6.1.11). Genes: argD (ACX27_07790, A0A0M4T6T5)
  N(2)-acetyl-L-ornithine + 2-oxoglutarate = N-acetyl-L-glutamate 5-semialdehyde + L-glutamate [RHEA:18049]

Sub-pathway: carbamoyl phosphate from bicarbonate
Step 1 of 1: carbamoyl-phosphate synthase (glutamine-hydrolyzing) (EC 6.3.5.5). Genes: carA (ACX27_12835, A0A0M5MIE8)
  hydrogencarbonate + L-glutamine + 2 ATP + H2O = carbamoyl phosphate + L-glutamate + 2 ADP + phosphate + 2 H(+) [RHEA:18633]
  L-glutamine + H2O = L-glutamate + NH4(+) [RHEA:15889]
Step 1 of 1: carbamoyl-phosphate synthase (glutamine-hydrolyzing) (EC 6.3.5.5); carbamoyl-phosphate synthase (ammonia) (EC 6.3.4.16). Genes: carB (ACX27_15265, A0A0M4TVE2)
  hydrogencarbonate + L-glutamine + 2 ATP + H2O = carbamoyl phosphate + L-glutamate + 2 ADP + phosphate + 2 H(+) [RHEA:18633]
  hydrogencarbonate + NH4(+) + 2 ATP = carbamoyl phosphate + 2 ADP + phosphate + 2 H(+) [RHEA:18029]

Sub-pathway: L-arginine from L-ornithine and carbamoyl phosphate
Step 2 of 3: argininosuccinate synthase (EC 6.3.4.5). Genes: argG (ACX27_12025, A0A0M5MH10)
  L-citrulline + L-aspartate + ATP = 2-(N(omega)-L-arginino)succinate + AMP + diphosphate + H(+) [RHEA:10932]
Step 3 of 3: argininosuccinate lyase (EC 4.3.2.1). Genes: argH (ACX27_06240, A0A0M3V4Q0)
  2-(N(omega)-L-arginino)succinate = fumarate + L-arginine [RHEA:24020]
